Pathway: Starch and sucrose metabolism - Rhizobium oryzihabitans
KEGG pathway roy00500
Organism: Rhizobium oryzihabitans (Prokaryotes > Bacteria > Alphaproteobacteria > Rhizobium)
Genes are placed on KEGG's reference pathway by orthology. The organism may not use every step.
Class: Metabolism > Carbohydrate metabolism

Glycogen biosynthesis, glucose-1P => glycogen/starch (module M00854, complete in this genome):
1) D-Glucose 1-phosphate => UDP-glucose. UTP + D-Glucose 1-phosphate <=> Diphosphate + UDP-glucose (R00289, EC 2.7.7.9). Catalysed by UTP--glucose-1-phosphate uridylyltransferase: galU (G3A56_20850), G3A56_22440.
2) UDP-glucose => Amylose. Reaction R00292. No gene is listed for this step.
3) From the substrate of step 1: D-Glucose 1-phosphate => ADP-glucose. ATP + D-Glucose 1-phosphate <=> Diphosphate + ADP-glucose (R00948, EC 2.7.7.27). Catalysed by glucose-1-phosphate adenylyltransferase: glgC (G3A56_22570).
4) ADP-glucose => Amylose. ADP-glucose + Amylose <=> ADP + Amylose (R02421, EC 2.4.1.21). Catalysed by starch synthase: glgA (G3A56_22565).
5) Amylose <=> Starch (R02110, EC 2.4.1.18). Catalysed by 1,4-alpha-glucan branching enzyme: glgB (G3A56_22575).

Glycogen degradation, glycogen => glucose-6P (module M00855, partly present):
1) Starch => D-Glucose 1-phosphate. Starch + Orthophosphate <=> Amylose + D-Glucose 1-phosphate (R02111, EC 2.4.1.1). Catalysed by glycogen phosphorylase: G3A56_22580; glycogen debranching enzyme: glgX (G3A56_22555).
2) D-Glucose 1-phosphate <=> D-Glucose 6-phosphate (R08639, EC 5.4.2.2). Catalysed by phosphoglucomutase: G3A56_22560.

Further reactions:
* D-Glucose => D-Glucose 6-phosphate. ATP + D-Glucose <=> ADP + D-Glucose 6-phosphate (R00299, EC 2.7.1.2). Catalysed by glucokinase: G3A56_10580.
* D-Glucose 6-phosphate <=> D-Fructose 6-phosphate (R00771, EC 5.3.1.9). Catalysed by glucose-6-phosphate isomerase: pgi (G3A56_09450).
* Cellobiose => D-Glucose. Cellobiose + H2O <=> 2 D-Glucose (R00306, EC 3.2.1.21). Catalysed by beta-glucosidase: G3A56_24265.
* Cellodextrin => Cellobiose + D-Glucose. Cellodextrin + (n-2) H2O <=> (n-2) D-Glucose + Cellobiose (R02887, EC 3.2.1.21). Catalysed by beta-glucosidase: G3A56_24265.
* Starch <=> Dextrin + Maltose (R02112, EC 3.2.1.1). Catalysed by alpha-amylase: amyA (G3A56_21575).
* Maltose => D-Glucose. Maltose + H2O <=> 2 D-Glucose (R00028, EC 3.2.1.20). Catalysed by alpha-glucosidase: G3A56_08115, G3A56_14460.
* Maltodextrin => Maltose. Maltodextrin + H2O <=> Maltose (R11262, EC 3.2.1.1). Catalysed by alpha-amylase: amyA.
* Sucrose => D-Glucose + D-Fructose. Sucrose + H2O <=> D-Fructose + D-Glucose (R00801, EC 3.2.1.20, 3.2.1.26). Catalysed by alpha-glucosidase: G3A56_08115, G3A56_14460; beta-fructofuranosidase: G3A56_06110.
* D-Fructose => D-Fructose 6-phosphate. ATP + D-Fructose <=> ADP + D-Fructose 6-phosphate (R00760, EC 2.7.1.4). Catalysed by fructokinase: G3A56_09465.
* Sucrose 6-phosphate => D-Fructose + D-Glucose 6-phosphate. Sucrose 6-phosphate + H2O <=> D-Fructose + D-Glucose 6-phosphate (R03921, EC 3.2.1.26). Catalysed by beta-fructofuranosidase: G3A56_06110.
* UDP-glucose => Cellulose. UDP-glucose + Cellulose <=> UDP + Cellulose (R02889, EC 2.4.1.12). Catalysed by cellulose synthase (UDP-forming): bcsA (G3A56_18270).
* beta-D-Glucoside => D-Glucose. beta-D-Glucoside + H2O <=> D-Glucose + ROH (R03527, EC 3.2.1.21). Catalysed by beta-glucosidase: G3A56_24265.

Compounds on the reference map, across all species:
UDP-glucose; D-Glucose; D-Fructose 6-phosphate; Sucrose; D-Glucose 6-phosphate; D-Fructose; D-Glucose 1-phosphate; Cellobiose; Maltose; Isomaltose; Starch; Dextran; GDP-glucose; ADP-glucose; CDP-glucose; beta-D-Glucose 1-phosphate; alpha,alpha'-Trehalose 6-phosphate; Amylose; Dextrin; Cellulose; beta-D-Glucoside; 1,3-beta-D-Glucan; Cyclomaltodextrin; alpha,alpha-Trehalose; alpha-D-Glucose 1,6-bisphosphate; Levanbiose; Cellodextrin; Maltodextrin; Sucrose 6'-phosphate; Maltose 6'-phosphate; (2,1-beta-D-Fructosyl)n; 6-Phospho-beta-D-glucosyl-(1,4)-D-glucose; 3-Ketosucrose; Levan; 1-alpha-D-[(1->4)-alpha-D-Glucosyl](n-1)-alpha-D-glucopyranoside; Sucrose 6-phosphate; alpha-Maltose 1-phosphate

Modules complete in this genome:
* Glycogen biosynthesis, glucose-1P => glycogen/starch (M00854)

Related pathways:
* Glycolysis / Gluconeogenesis; Mycolic acid biosynthesis; Amino sugar and nucleotide sugar metabolism
